Mugineic acid biosynthesis

Organism: Jatropha curcas
Source: Plant Reactome R-JCU-9025754

Inferred computationally, by protein orthology, from the curated rice pathway; names of forms and residue numbers follow that pathway's proteins.

Parent pathway: Response to iron deficiency

Steps (the source gives no order; links and order are inferred where one step's product is used by another):

Reaction 1: Synthesis of SAM
Inputs: L-Met + H2O + ATP
Outputs: PPi + AdoMet + Pi
Location: cytosol
Catalyst: SAM Synthase, methionine adenosyltransferase activity (EC 2.5.1.6)
Where:
  L-Met = L-methionine zwitterion
  AdoMet = S-adenosyl-L-methionine zwitterion
  SAM Synthase = any of JcCA0200941.10, Homologues of SAM Synthase
  Homologues of SAM Synthase = any of JcCA0310301.10, JcCB0279111.10
Followed by: step 2

Reaction 2: Synthesis of nicotianamine
Inputs: AdoMet
Outputs: 5'-methylthioadenosine + nicotianamine
Location: cytosol
Catalyst: Homologues of NAS3, nicotianamine synthase activity (EC 2.5.1.43)
Where:
  5'-methylthioadenosine = 5'-S-methyl-5'-thioadenosine
  nicotianamine = (S,S,S)-nicotianamine
  Homologues of NAS3 = any of JcCA0127891.20, JcCB0371021.10, JcCA0313021.10, JcCA0009632.10

Participating genes (7): JcCA0009632.10, JcCA0127891.20, JcCA0200941.10, JcCA0310301.10, JcCA0313021.10, JcCB0279111.10, JcCB0371021.10